FLYWCH2
Organism: Homo sapiens
Evidence: text mining, prediction, high-throughput screens or automatic expansion of pathway diagrams; not curated as such by hand
Identifier: Q96CP2
Protein name: FLYWCH family member 2

Text-mined or predicted regulation:
Transcription factors without a cited paper, each regulates transcription of FLYWCH2: CTCF, E2F1, E2F4, EGR1, ETS1, FOS, HNF4A, STAT1, TFAP2C [PAZAR, DoRothEA confidence D]; MAZ, MXI1, RFX1, RFX5, SREBF2, TBP, ZHX1 [ReMap, DoRothEA confidence D]

Intercellular roles and location: intracellular